CDP-diacylglycerol biosynthesis II

Organism: Oropetium thomaeum
Source: OthomaeumCyc enzyme list, placed on PMN pathways by enzyme name (computationally predicted pathway/genome database)

Reactions in order:
1. glycerone phosphate + NAD(P)H + H+ => sn-glycerol 3-phosphate + NAD(P)+ (EC 1.1.1.94; GLYC3PDEHYDROGBIOSYN-RXN)
   no enzyme is linked to this step in the database
2. an acyl-[acyl-carrier protein] + sn-glycerol 3-phosphate => a 2-lysophosphatidate + a soluble [acyl-carrier protein] (EC 2.3.1.15; RXN-10462)
   enzyme: acyl-acp:sn-glycerol-3-phosphate 1-O-acyltransferase, encoded by Oropetium_20150105_13527, Oropetium_20150105_22914, Oropetium_20150105_08550, Oropetium_20150105_12829, Oropetium_20150105_20019, Oropetium_20150105_20163, Oropetium_20150105_07483, Oropetium_20150105_20939, Oropetium_20150105_21855, Oropetium_20150105_09753, Oropetium_20150105_24803, Oropetium_20150105_04896, Oropetium_20150105_05458, Oropetium_20150105_28243, Oropetium_20150105_11857, Oropetium_20150105_14141, Oropetium_20150105_23309, Oropetium_20150105_27187, Oropetium_20150105_27189
3. a 2-lysophosphatidate + an acyl-[acyl-carrier protein] => a phosphatidate + a soluble [acyl-carrier protein] (EC 2.3.1.51; 1-ACYLGLYCEROL-3-P-ACYLTRANSFER-RXN)
   no enzyme is linked to this step in the database
4. CTP + a phosphatidate + H+ => a CDP-diacylglycerol + diphosphate (EC 2.7.7.41; CDPDIGLYSYN-RXN)
   enzyme: CTP:phosphatidate cytidyltransferase, encoded by Oropetium_20150105_06149, Oropetium_20150105_20531, Oropetium_20150105_14234, Oropetium_20150105_12572

Genes (23): Oropetium_20150105_13527, Oropetium_20150105_22914, Oropetium_20150105_08550, Oropetium_20150105_12829, Oropetium_20150105_20019, Oropetium_20150105_20163, Oropetium_20150105_07483, Oropetium_20150105_20939, Oropetium_20150105_21855, Oropetium_20150105_09753, Oropetium_20150105_24803, Oropetium_20150105_04896, Oropetium_20150105_05458, Oropetium_20150105_28243, Oropetium_20150105_11857, Oropetium_20150105_14141, Oropetium_20150105_23309, Oropetium_20150105_27187, Oropetium_20150105_27189, Oropetium_20150105_06149, Oropetium_20150105_20531, Oropetium_20150105_14234, Oropetium_20150105_12572

Identifier: PWY0-1319
Pathway class: CDP-diacylglycerol Biosynthesis
Part of: phosphatidylglycerol biosynthesis I (plastidic)
Linked pathways: glycerone phosphate -> glycolysis I (from glucose 6-phosphate); a CDP-diacylglycerol -> cardiolipin biosynthesis I -> phosphatidylserine and phosphatidylethanolamine biosynthesis I
Evidence in the reference record: experimental

Summary (from the reference record of this pathway):
This pathway occurs in the plastid. It supplies CDP-diacylglycerol for phosphatidylglycerol biosynthesis. Plastid envelop and thylakoid membranes are predominated by glycolipids. Phosphatidylglycerol is the the only phospholipid found in chloroplast thylakoids, and is critical for the structural and functional integrity of the thylakoid membranes. Note that this pathway is different from CDP-diacylglycerol biosynthesis I. For the two acyl transfer reactions, the acyl donors are acyl-ACP, not acyl-CoA. In this pathway, phosphatidylglycerol is assembled de novo from the newly synthesized fatty acids (acyl-ACPs) within the plastid. It is also referred as the prokaryotic pathway. In Arabidopsis, this pathway accounts for about 85% of phosphatidylglycerol in the plastid.
